Organism: Sitophilus oryzae. Proteins placed by automatic annotation (unreviewed entries).

Sub-pathway: CDP-diacylglycerol from sn-glycerol 3-phosphate
Step 3 of 3: phosphatidate cytidylyltransferase (EC 2.7.7.41). Genes: LOC115883588 (A0A6J2Y4C9), LOC115884086 (A0A6J2Y5A3), LOC115886423 (A0A6J2YC17), LOC115891580 (A0A6J2YYM0)
  a 1,2-diacyl-sn-glycero-3-phosphate + CTP + H(+) = a CDP-1,2-diacyl-sn-glycerol + diphosphate [RHEA:16229]

Pathway: CDP-diacylglycerol biosynthesis (phospholipid metabolism) in Sitophilus oryzae.
